Glycine biosynthesis in Paenibacillus rhizovicinus

Class: Amino-acid biosynthesis. Proteins placed by automatic annotation (unreviewed entries).

Sub-pathway: glycine from L-serine
Step 1 of 1: glycine hydroxymethyltransferase (EC 2.1.2.1). Genes: glyA (GZH47_18070, A0A6C0P214)
  (6R)-5,10-methylene-5,6,7,8-tetrahydrofolate + glycine + H2O = (6S)-5,6,7,8-tetrahydrofolate + L-serine [RHEA:15481]
